MapMan bin: Solute transport > primary active transport > VHP PPase family > proton-translocating pyrophosphatase (VHP2)
Species: Punica granatum
Database: MapMan bin assignment (PLAZA 5.0)
Identifier: 24.1.4.2
Parent bin: Solute transport > primary active transport > VHP PPase family

Genes assigned to this bin (1):
- PGR031G2391
